Target: Casp3
Organism: Rattus norvegicus (translated from human by orthology)
Evidence: text mining, prediction, high-throughput screens or automatic expansion of pathway diagrams; not curated as such by hand
Identifier: P55213
Protein name: Caspase-3

Text-mined or predicted regulation:
1. A0A0G2JSI8 induces transcription of Casp3 [ExTRI, HTRIdb, RegNetwork, TRED, DoRothEA confidence D; PMID 22038727, 23554843, 20610535]
2. A6K6Z2 induces transcription of Casp3 [GEREDB; PMID 19807657, 20211690]
3. A0A8I5ZRK7 induces transcription of Casp3 [ExTRI; PMID 22923498]
4. A6HC66 induces transcription of Casp3 [ExTRI; PMID 17101276]
5. A6IUK8 induces transcription of Casp3 [ExTRI, GEREDB; PMID 18384375]
6. Cebpd (CCAAT/enhancer-binding protein delta) induces transcription of Casp3 [ExTRI; PMID 8385337]
7. Ddit3 induces transcription of Casp3 [ExTRI; PMID 24269637]
8. Ehf induces transcription of Casp3 [ExTRI; PMID 18037958]
9. Eno1-ps1 induces transcription of Casp3 [ExTRI; PMID 11973636]
10. Eno1-ps20 induces transcription of Casp3 [ExTRI; PMID 11973636]
11. Ewsr1 induces transcription of Casp3 [ExTRI; PMID 20103643]
12. Fli1 induces transcription of Casp3 [ExTRI; PMID 20103643]
13. Gata2 (Endothelial transcription factor GATA-2) induces transcription of Casp3 [ExTRI, PAZAR, DoRothEA confidence D; PMID 22178888]
14. Lmx1b induces transcription of Casp3 [ExTRI; PMID 24785190]
15. Pou1f1 (Pituitary-specific positive transcription factor 1) induces transcription of Casp3 [GEREDB; PMID 16556738]
16. Ppara (Peroxisome proliferator-activated receptor alpha) represses transcription of Casp3 [GEREDB; PMID 18848838]
17. Prop1 induces transcription of Casp3 [GEREDB; PMID 16556738]
18. Transcription factors without a cited paper, each regulates transcription of Casp3: A0A8I5ZMQ8, E2f4, Foxa1, Foxp1, Hnf4a, Tfap2c [PAZAR, DoRothEA confidence D]
19. Phosphorylation at Ser112 by Bad [REACH; PMID 31614827]